A KEGG organism pathway
Organism: Clostridium saccharolyticum WM1 (Prokaryotes > Bacteria > Clostridia > Lacrimispora)
Projected from a reference pathway through KEGG orthologs, so not all of it need apply to this organism.

Reaction sequence 1 (genes listed for only part of it):
(1) L-Aspartate => Iminoaspartate. L-Aspartate + NAD+ <=> Iminoaspartate + NADH + H+ (R07410, EC 1.4.1.21). Catalysed by aspartate dehydrogenase: Closa_3242. Alternatively: L-Aspartate + NADP+ <=> Iminoaspartate + NADPH + H+ (R07407, EC 1.4.1.21). Catalysed by aspartate dehydrogenase: Closa_3242.
(2) Iminoaspartate => Quinolinate. Reaction R04292. No gene is listed for this step.
(3) Quinolinate => Nicotinate D-ribonucleotide. Reaction R03348. No gene is listed for this step.
(4) Nicotinate D-ribonucleotide <=> Deamino-NAD+. ATP + Nicotinate D-ribonucleotide <=> Diphosphate + Deamino-NAD+ (R03005, EC 2.7.7.18). Catalysed by nicotinate-nucleotide adenylyltransferase: Closa_2005.
(5) Deamino-NAD+ => NAD+. ATP + Deamino-NAD+ + L-Glutamine + H2O <=> AMP + Diphosphate + NAD+ + L-Glutamate (R00257, EC 6.3.5.1). Catalysed by NAD+ synthase (glutamine-hydrolysing): Closa_2498.

Further reactions:
* Nicotinate D-ribonucleotide <=> Nicotinate. Nicotinate D-ribonucleotide + Diphosphate + ADP + Orthophosphate <=> Nicotinate + 5-Phospho-alpha-D-ribose 1-diphosphate + ATP + H2O + H+ (R01724, EC 6.3.4.21). Catalysed by nicotinate phosphoribosyltransferase: Closa_2896.
* Nicotinate D-ribonucleotide => Nicotinate D-ribonucleoside. Nicotinate D-ribonucleotide + H2O <=> Nicotinate D-ribonucleoside + Orthophosphate (R03346, EC 3.1.3.5). Catalysed by 5'-nucleotidase / UDP-sugar diphosphatase: Closa_3590.
* Nicotinate D-ribonucleoside <=> Nicotinate. Nicotinate D-ribonucleoside + Orthophosphate <=> Nicotinate + alpha-D-Ribose 1-phosphate + H+ (R02295, EC 2.4.2.1). Catalysed by purine-nucleoside phosphorylase: Closa_3404; purine-nucleoside phosphorylase: Closa_1682.
* Deamino-NAD+ => Nicotinate D-ribonucleotide. Deamino-NAD+ + H2O <=> AMP + Nicotinate D-ribonucleotide (R03004, EC 3.6.1.22). Catalysed by NAD+ diphosphatase: Closa_4286.
* Nicotinamide => Nicotinate. Nicotinamide + H2O <=> Nicotinate + Ammonia (R01268, EC 3.5.1.19). Catalysed by nicotinamidase/pyrazinamidase: Closa_1661.
* NAD+ => Nicotinamide D-ribonucleotide. NAD+ + H2O <=> AMP + Nicotinamide D-ribonucleotide (R00103, EC 3.6.1.22). Catalysed by NAD+ diphosphatase: Closa_4286.
* Nicotinamide D-ribonucleotide <=> NAD+. ATP + Nicotinamide D-ribonucleotide <=> Diphosphate + NAD+ (R00137, EC 2.7.7.18). Catalysed by nicotinate-nucleotide adenylyltransferase: Closa_2005.
* NAD+ => NADP+. ATP + NAD+ <=> ADP + NADP+ (R00104, EC 2.7.1.23). Catalysed by NAD+ kinase: Closa_3234.
* Nicotinamide D-ribonucleotide => Nicotinamide-beta-riboside. Nicotinamide D-ribonucleotide + H2O <=> Nicotinamide-beta-riboside + Orthophosphate (R02323, EC 3.1.3.5). Catalysed by 5'-nucleotidase / UDP-sugar diphosphatase: Closa_3590.
* Nicotinamide-beta-riboside <=> Nicotinamide. Nicotinamide-beta-riboside + Orthophosphate <=> Nicotinamide + alpha-D-Ribose 1-phosphate (R02294, EC 2.4.2.1). Catalysed by purine-nucleoside phosphorylase: Closa_3404; purine-nucleoside phosphorylase: Closa_1682.

Name of this pathway: Nicotinate and nicotinamide metabolism - Clostridium saccharolyticum WM1
KEGG pathway csh00760
Class: Metabolism > Metabolism of cofactors and vitamins
